Organism: Mus musculus (translated from human by orthology)

Regulation collected from pathway and interaction resources:
1. Cdk2 (Cyclin-dependent kinase 2) inhibits [this gene product] [HPRD, NetworKIN, PhosphoPoint, PhosphoSite, REACH, RLIMS-P, SIGNOR, Sparser, iPTMnet, phosphoELM; PMID 9710583, 10082583, 10942602, 17570479, 10764802, 21902831, 22179841, 25552934, 25751651, 26825227, 33117811]
2. Id1 (DNA-binding protein inhibitor ID-1) inhibits [this gene product] [BioGRID, Cui2007, HINT, HPRD, Lit-BM-17, NetPath, SIGNOR, SPIKE, Wang; PMID 18674781, 12145280, 15029197, 8380166, 9242638, 9528857, 20195544, 1922066]
3. Cdk1 (Cyclin-dependent kinase 1) inhibits [this gene product] [PhosphoSite, REACH, RLIMS-P, SIGNOR, Sparser, iPTMnet, phosphoELM; PMID 10082583, 10942602, 14749395, 9710583, 10764802, 17014844, 21902831]
4. Crebbp activates [this gene product] [HINT, HPRD, HPRD-phos, SIGNOR, SPIKE, Wang; PMID 10944526, 11463815, 12154097, 9001254, 2176177, 9238849, 16713569]
5. Tcf3 activates [this gene product] [BioGRID, DIP, HINT, HPRD, Lit-BM-17, SIGNOR; PMID 9184158, 10915743, 9050988, 9242638, 1649701, 9001211]
6. Ep300 (Histone acetyltransferase p300) activates [this gene product] [HINT, HPRD, HPRD-phos, SIGNOR, Wang; PMID 10944526, 12665587, 8621548, 9001254, 9862959]
7. Kat2b (Histone acetyltransferase KAT2B) activates [this gene product] [HINT, HPRD, HPRD-phos, SIGNOR, SPIKE, Wang; PMID 10619020, 10944526, 12887892, 9659901, 17145710]
8. Hdac1 (Histone deacetylase 1) inhibits [this gene product] [BioGRID, HINT, HPRD, SIGNOR, SPIKE; PMID 20124407, 11285237, 11684023, 16713569]
9. Id2 (DNA-binding protein inhibitor ID-2) inhibits [this gene product] [BioGRID, Cui2007, HINT, HPRD, Lit-BM-17, NetPath, SIGNOR, SPIKE, Wang; PMID 21209940, 9242638, 1922066, 8380166]
10. Abl1 (Tyrosine-protein kinase ABL1) inhibits [this gene product] [REACH, SIGNOR, SPIKE, iPTMnet, phosphoELM; PMID 12415271, 26998525, 20841568]
11. Cdk4 (Cyclin-dependent kinase 4) inhibits [this gene product] [BioGRID, HINT, HPRD, Lit-BM-17, PhosphoPoint, SIGNOR, phosphoELM; PMID 10601020, 10022835, 21902831]
12. Prkca inhibits [this gene product] [HPRD, NetworKIN, PhosphoPoint, PhosphoSite, SIGNOR, iPTMnet, phosphoELM; PMID 1335366, 11025438, 17570479]
13. Rb1 (Retinoblastoma-associated protein) activates [this gene product] [HINT, HPRD, SIGNOR; PMID 11285237, 8381715, 21902831]
14. Csrp3 (Cysteine and glycine-rich protein 3) activates [this gene product] [HINT, HPRD, Lit-BM-17, SIGNOR; PMID 24860983, 9234731]
15. Fbxo32 (F-box only protein 32) inhibits [this gene product] [Lit-BM-17, SIGNOR; PMID 15531760, 19319192]
16. Hsp90aa1 (Heat shock protein HSP 90-alpha) activates [this gene product] [HPRD, SPIKE; PMID 1406681, 18266962]
17. Mef2a (Myocyte-specific enhancer factor 2A) activates [this gene product] [Cui2007, HPRD, SIGNOR, Wang; PMID 8548800, 9418854]
18. Mef2c activates [this gene product] [BioGRID, HINT, Lit-BM-17, SIGNOR, Wang; PMID 9418854, 15743821]
19. Pbx1 (Pre-B-cell leukemia transcription factor 1) activates [this gene product] [SIGNOR, SPIKE; PMID 15149596, 20195544]
20. Sirt2 (NAD-dependent protein deacetylase sirtuin-2) inhibits [this gene product] [SIGNOR, SPIKE; PMID 12887892, 17145710]
21. Cdk9 (Cyclin-dependent kinase 9) acts on [this gene product] [REACH, phosphoELM; PMID 32903585]
22. Chd2 (ATP-dependent chromatin remodeler CHD2) activates [this gene product] [SIGNOR; PMID 29962935]
23. Ctnnb1 (Catenin beta-1) activates [this gene product] [SIGNOR; PMID 18316399]
24. Huwe1 inhibits [this gene product] [SIGNOR; PMID 22277673]
25. Kat5 (Histone acetyltransferase KAT5) activates [this gene product] [SIGNOR; PMID 21936881]
26. Map2k1 (Dual specificity mitogen-activated protein kinase kinase 1) acts on [this gene product] [RLIMS-P, Sparser, iPTMnet; PMID 21454680]
27. Mapk12 (Mitogen-activated protein kinase 12) activates [this gene product] [PhosphoSite, SIGNOR, iPTMnet; PMID 20026657]
28. Mdfi (MyoD family inhibitor) inhibits [this gene product] [Lit-BM-17, SIGNOR; PMID 8797820]
29. Mos (Proto-oncogene serine/threonine-protein kinase mos) acts on [this gene product] [HPRD, Lit-BM-17, PhosphoPoint; PMID 9001211]
30. Nr2f2 (COUP transcription factor 2) inhibits [this gene product] [HPRD, SIGNOR, SPIKE; PMID 9826778]
31. Phb2 (Prohibitin-2) inhibits [this gene product] [HPRD, Lit-BM-17, SIGNOR; PMID 15173318]
32. Ptgs2 (Prostaglandin G/H synthase 2) activates [this gene product] [SIGNOR; PMID 20219869]
33. Sirt1 (NAD-dependent protein deacetylase sirtuin-1) inhibits [this gene product] [SIGNOR; PMID 12887892]
34. Smad3 (SMAD family member 3) inhibits [this gene product] [HPRD, SIGNOR; PMID 11711431]
35. Smarcd3 (SWI/SNF-related matrix-associated actin-dependent regulator of chromatin subfamily D member 3) activates [this gene product] [SIGNOR; PMID 22068056]
36. Tbx2 (T-box transcription factor TBX2) inhibits [this gene product] [SIGNOR; PMID 24470334]
37. Wwtr1 (WW domain-containing transcription regulator protein 1) activates [this gene product] [SIGNOR; PMID 20466877]
38. Zfp36 (mRNA decay activator protein ZFP36) inhibits [this gene product] [SIGNOR; PMID 25815583]
39. Signalling regulators without a cited paper, each activates [this gene product]: Akt1, Mapk14, Pak1, Pcna [Wang]
40. Signalling regulators without a cited paper, each acts on [this gene product]: Cdk10, Cdk11b, Cdk12, Cdk16, Cdk17, Cdk18, Cdk19, Cdk20, Cdk5, Cdk6, Cdk7, Cdk8 [phosphoELM]; Prkcb, Prkcd, Prkce, Prkcg [HPRD, PhosphoSite, phosphoELM]
41. Signalling regulators without a cited paper, each inhibits [this gene product]: Sfrp2 [Wang]
42. [this gene product] ([this gene product]) induces transcription of [this gene product] [ExTRI, NTNU.Curated; PMID 10805738, 11223032, 11751456, 11948187, 12802082, 1310896, 1321827, 1328872, 1581290, 18215268, 19723510, 19723804, 20004191, 20956306, 2167198, 22153073, 22242125, 22513369, 22814845, 23038733, 2560751, 7629148, 7664340, 8036150, 8119948, 8120060, 8621548, 9056669, 9804168]
43. Myog (Myogenin) induces transcription of [this gene product] [ExTRI, NTNU.Curated; PMID 12578986, 14732408, 1718977, 20026657, 20978076, 22814845, 2560751, 7852366]
44. Pax3 induces transcription of [this gene product] [ExTRI, GEREDB, SIGNOR, TFactS; PMID 10529415, 11262400, 14732408, 18508329, 18854138, 20605921, 20978076]
45. Jun (Transcription factor Jun) represses transcription of [this gene product] [ExTRI, GEREDB, NTNU.Curated; PMID 1310896, 1313772, 19723510, 2167198, 8120060, 8264634]
46. Myf5 (Myogenic factor 5) induces transcription of [this gene product] [ExTRI, GEREDB, NTNU.Curated; PMID 10101129, 12500905, 14724123, 14732408, 15367664, 20978076]
47. Pax7 (Paired box protein Pax-7) induces transcription of [this gene product] [GEREDB, SIGNOR, TFactS; PMID 15501225, 17548510, 18508329, 18854138]
48. Srf (Serum response factor) induces transcription of [this gene product] [ExTRI, GEREDB, NTNU.Curated, Pavlidis2021; PMID 17377068, 23406902, 8744946, 9658178]
49. Msx1 (Homeobox protein MSX-1) represses transcription of [this gene product] [ExTRI, GEREDB, NTNU.Curated, SIGNOR; PMID 10529415, 15192231, 7664340]
50. Sp1 induces transcription of [this gene product] [ExTRI, TFactS; PMID 10082523, 1662816, 8120060]
51. Ctnnb1 (Catenin beta-1) induces transcription of [this gene product] [Pavlidis2021, TFactS; PMID 15031118, 18948405]
52. Foxo1 (Forkhead box protein O1) induces transcription of [this gene product] [ExTRI, GEREDB, NTNU.Curated; PMID 17717603, 17922034]
53. Notch1 (Neurogenic locus notch homolog protein 1) represses transcription of [this gene product] [TFactS; PMID 10066785, 12050162]
54. Pitx2 (Pituitary homeobox 2) induces transcription of [this gene product] [ExTRI, GEREDB, SIGNOR; PMID 20978076, 21035439]
55. Pou5f1 (POU domain, class 5, transcription factor 1) represses transcription of [this gene product] [ExTRI, NTNU.Curated, Pavlidis2021; PMID 21425413, 22153073]
56. Creb1 (Cyclic AMP-responsive element-binding protein 1) induces transcription of [this gene product] [SIGNOR; PMID 21902831]
57. E2f1 (Transcription factor E2F1) represses transcription of [this gene product] [ExTRI, GEREDB, NTNU.Curated, PAZAR, DoRothEA confidence D; PMID 8872611]
58. Eid2b represses transcription of [this gene product] [GOA; PMID 15970276]
59. Esr1 (Estrogen receptor) induces transcription of [this gene product] [ExTRI, NTNU.Curated; PMID 19723510]
60. Foxo3 (Forkhead box protein O3) induces transcription of [this gene product] [SIGNOR, TFactS; PMID 18854138]
61. Hes1 (Transcription factor HES-1) represses transcription of [this gene product] [SIGNOR; PMID 10066785]
62. Nfia (Nuclear factor 1 A-type) induces transcription of [this gene product] [SIGNOR; PMID 32991581]
63. Nr2f2 (COUP transcription factor 2) induces transcription of [this gene product] [GEREDB, TFe, DoRothEA confidence A; PMID 7753622]
64. Tcf23 (Transcription factor 23) represses transcription of [this gene product] [GOA; PMID 10652346]
65. Tcf7l2 induces transcription of [this gene product] [TFactS; PMID 18948405]
66. Usf1 (Upstream stimulatory factor 1) represses transcription of [this gene product] [ExTRI, NTNU.Curated; PMID 9056669]
67. Phosphorylation at Ser5 by Cdk1 [KEA, PhosphoSite, REACH, RLIMS-P, SIGNOR, phosphoELM; PMID 14749395, 17014844]
68. Phosphorylation at Tyr30 by Abl1 [KEA, PhosphoSite, REACH, SIGNOR; PMID 12415271, 26998525]
69. Acetylation at Lys99 by Kat2b [HPRD; PMID 10619020, 10944526, 9659901]; Crebbp [HPRD; PMID 10944526]; Ep300 [HPRD; PMID 10944526]
70. Acetylation at Lys102 by Kat2b [HPRD; PMID 10619020, 10944526, 9659901]; Crebbp [HPRD; PMID 10944526]; Ep300 [HPRD; PMID 10944526]
71. Acetylation at Lys104 by Kat2b [HPRD; PMID 10619020, 10944526, 9659901]; Crebbp [HPRD; PMID 10944526]; Ep300 [HPRD; PMID 10944526]
72. Phosphorylation at Thr115 by Prkca [HPRD, KEA, PhosphoSite, SIGNOR, phosphoELM; PMID 11025438, 1335366, 17570479]; Prkca [SIGNOR; PMID 1335366]; Prkcb [HPRD, PhosphoSite, phosphoELM]; Prkcg [HPRD, PhosphoSite, phosphoELM]; Prkcd [HPRD, PhosphoSite, phosphoELM]; Prkce [HPRD, PhosphoSite, phosphoELM]
73. Phosphorylation at Tyr156 by Map2k1 [PhosphoSite, RLIMS-P, Sparser; PMID 21454680]
74. Phosphorylation at Ser199 by Cdk1 [SIGNOR; PMID 14749395, 21902831]; Cdk2 [SIGNOR; PMID 21902831]; Mapk12 [SIGNOR; PMID 20026657]
75. Phosphorylation at Ser200 by Cdk2 [HPRD, KEA, PhosphoSite, REACH, RLIMS-P, SIGNOR, Sparser, phosphoELM; PMID 10082583, 10942602, 17570479, 9710583, 10764802, 21902831, 22179841, 25552934, 25751651, 26825227, 33117811]; Cdk1 [KEA, PhosphoSite, REACH, RLIMS-P, SIGNOR, Sparser, phosphoELM; PMID 10082583, 10942602, 14749395, 9710583, 10764802, 17014844, 21902831]; Ccnb1 [SIGNOR; PMID 14749395, 21902831]; Mapk12 [PhosphoSite, SIGNOR; PMID 20026657]; Ccne2 [SIGNOR; PMID 21902831]; Cdk5 [phosphoELM]; Cdk10 [phosphoELM]; Cdk4 [phosphoELM]; Cdk6 [phosphoELM]; Cdk7 [phosphoELM]; Cdk8 [phosphoELM]; Cdk19 [phosphoELM]; Cdk11b [phosphoELM]; Cdk9 [phosphoELM]; Cdk12 [phosphoELM]; Cdk16 [phosphoELM]; Cdk17 [phosphoELM]; Cdk18 [phosphoELM]; Cdk20 [phosphoELM]
76. Phosphorylation at Tyr212 by Abl1 [PhosphoSite]
77. Phosphorylation at Ser237 by Mos [PhosphoSite]
78. Binding partners, no direction known: Bhlhe41 [HINT, HPRD; PMID 12657651, 17487425]; Id3 [Cui2007, HINT, HPRD, NetPath, SPIKE, Wang; PMID 8759016, 9242638, 10585876]; Id4 [CancerCellMap, Cui2007, HPRD, NetPath, Wang; PMID 11756408]; Jun [HINT, HPRD, SPIKE; PMID 1310896, 8380166, 16713569]; [this gene product] [DIP, HINT, HPRD; PMID 9184158, 8922385, 9001211, 9862959]; Psmd4 [Cui2007, HPRD, Lit-BM-17, NetPath, SPIKE, Wang; PMID 9235903]; Rora [HPRD, SPIKE; PMID 9862959, 16713569]; Rxra [HPRD, SPIKE; PMID 9692544, 16713569]; Smad4 [HPRD, SPIKE; PMID 15231748]; Smad7 [HPRD, SPIKE; PMID 15231748]; Sp1 [HPRD, SPIKE; PMID 10082523, 16713569]; Srf [HPRD, Lit-BM-17, SPIKE; PMID 8617811]; Tcf4 [HINT, HPRD; PMID 8576241, 8999959]

Target: Myod1
Identifier: P10085
Protein name: Myoblast determination protein 1